RNA biosynthesis > RNA polymerase II-dependent transcription > transcription initiation > TFIIh basal transcription factor complex > CAK kinase module
Oropetium thomaeum, MapMan bin assignment (PLAZA 5.0)

Identifier: 15.3.3.5.2
Parent bin: RNA biosynthesis > RNA polymerase II-dependent transcription > transcription initiation > TFIIh basal transcription factor complex
Child terms with annotated genes: RNA biosynthesis > RNA polymerase II-dependent transcription > transcription initiation > TFIIh basal transcription factor complex > CAK kinase module > cyclin component (1); RNA biosynthesis > RNA polymerase II-dependent transcription > transcription initiation > TFIIh basal transcription factor complex > CAK kinase module > cyclin-dependent kinase component (1); RNA biosynthesis > RNA polymerase II-dependent transcription > transcription initiation > TFIIh basal transcription factor complex > CAK kinase module > scaffolding component TFB3 (1)

RNA biosynthesis > RNA polymerase II-dependent transcription > transcription initiation > TFIIh basal transcription factor complex > CAK kinase module > cyclin component (1):
Ot_Chr4_g07493

RNA biosynthesis > RNA polymerase II-dependent transcription > transcription initiation > TFIIh basal transcription factor complex > CAK kinase module > cyclin-dependent kinase component (1):
Ot_Chr5_g05187

RNA biosynthesis > RNA polymerase II-dependent transcription > transcription initiation > TFIIh basal transcription factor complex > CAK kinase module > scaffolding component TFB3 (1):
Ot_Chr2_g17390
